Fructose and mannose metabolism in Streptomyces acidiscabies 84 104
Subsystem of EMBL GEMs Streptomyces acidiscabies 84 104, a genome-scale metabolic model of Streptomyces acidiscabies 84 104. It holds 4 reactions and 7 genes.
The model file names no subsystems; reactions are grouped by the subsystem or pathway that their identifiers have in BiGG, VMH, KEGG or MetaCyc, so a group may be only a fragment of its pathway.

1. D Fructose 1 phosphate D glyceraldehyde 3 phosphate lyase, EC 4.1.2.13
   D-Fructose 1-phosphate ⇌ Dihydroxyacetone phosphate + D-Glyceraldehyde  (cytosol)
   Genes: ACSCB5_RS47775 [WP_010352963_1]

2. Mannose 1 phosphate guanylyltransferase, EC 2.7.7.13
   GTP + H+ + D-Mannose 1-phosphate → GDP-D-mannose + Diphosphate  (cytosol)
   Genes: ACSCB5_RS23565 [WP_010350768_1] or manB [WP_010352386_1] or ACSCB5_RS40175 [WP_010355761_1]

3. L-rhamnose transport via proton symport
   H+ [extracellular space] + L-Rhamnose [extracellular space] → H+ [cytosol] + L-Rhamnose [cytosol]

4. D sorbitol dehydrogenase  D fructose producing, EC 1.1.1.15
   NAD+ + D-Sorbitol → D-Fructose + H+ + NADH  (cytosol)
   Genes: ACSCB5_RS20765 [WP_010352408_1] or ACSCB5_RS17465 [WP_010354730_1] or ACSCB5_RS42325 [WP_010360362_1]

Genes: ACSCB5_RS47775, ACSCB5_RS23565, manB, ACSCB5_RS40175, ACSCB5_RS20765, ACSCB5_RS17465, ACSCB5_RS42325